Protoporphyrin-IX biosynthesis in Amycolatopsis saalfeldensis

Class: Porphyrin-containing compound metabolism. Proteins placed by automatic annotation (unreviewed entries).

Sub-pathway: 5-aminolevulinate from L-glutamyl-tRNA(Glu)
Step 1 of 2: glutamyl-tRNA reductase (EC 1.2.1.70). Genes: hemA (SAMN04489732_108160, A0A1H8XNT9)
  (S)-4-amino-5-oxopentanoate + tRNA(Glu) + NADP(+) = L-glutamyl-tRNA(Glu) + NADPH + H(+) [RHEA:12344]
Step 2 of 2: glutamate-1-semialdehyde 2,1-aminomutase (EC 5.4.3.8). Genes: hemL (SAMN04489732_108172, A0A1H8XP77)
  (S)-4-amino-5-oxopentanoate = 5-aminolevulinate [RHEA:14265]

Sub-pathway: coproporphyrinogen-III from 5-aminolevulinate
Step 1 of 4: porphobilinogen synthase (EC 4.2.1.24). Genes: SAMN04489732_108163 (A0A1H8XNE8)
  2 5-aminolevulinate = porphobilinogen + 2 H2O + H(+) [RHEA:24064]
Step 4 of 4: uroporphyrinogen decarboxylase (EC 4.1.1.37). Genes: hemE (SAMN04489732_1397, A0A1H8YPQ0)
  uroporphyrinogen III + 4 H(+) = coproporphyrinogen III + 4 CO2 [RHEA:19865]
